Organism: Carica papaya
Source: MapMan bin assignment (PLAZA 5.0)

Genes assigned to this bin (3):
- Cpa.g.sc37.22
- Cpa.g.sc49.4
- Cpa.g.sc65.55

MapMan bin: Protein modification > phosphorylation > protein serine/threonine phosphatase superfamily > PPM/PP2C Mn/Mg-dependent phosphatase families > clade H phosphatase
Identifier: 18.4.25.2.8
Parent bin: Protein modification > phosphorylation > protein serine/threonine phosphatase superfamily > PPM/PP2C Mn/Mg-dependent phosphatase families
